Cysteine biosynthesis in Endozoicomonas euniceicola EF212

Genome GCF_025562755.1 (Gammaproteobacteria); 6 of 8 orthologous groups present.

- CysN, Sulfate adenylyltransferase large subunit (COG2895; EC 2.7.7.4): NX720_RS11775 (WP_262601302.1, 473 aa), NX720_RS16405 (WP_262601596.1, 548 aa)
- CysC, Adenylylsulfate kinase (COG0529; EC 2.7.1.25): NX720_RS11785 (WP_262601304.1, 206 aa)
- CysH, Phosphoadenylyl sulfate (PAPS) reductase (COG0175; EC 1.8.4.8): NX720_RS16410 (WP_262595962.1, 306 aa), NX720_RS22165 (WP_262597580.1, 211 aa)
- CysI, Sulfite reductase beta subunit (hemoprotein) (COG0155; EC 1.8.1.2): NX720_RS23910 (WP_262598037.1, 552 aa)
- CysE, Serine acetyltransferase (COG1045; EC 2.3.1.30): NX720_RS01080 (WP_262598855.1, 264 aa)
- CysK, Cysteine synthase (COG0031; EC 2.5.1.47): NX720_RS00915 (WP_262598822.1, 292 aa), NX720_RS05280 (WP_318654090.1, 356 aa), NX720_RS23490 (WP_262597935.1, 323 aa)
Not found in this genome: MET3 (COG2046), CysJ (COG0369)
